A KEGG organism pathway
Organism: Shewanella algae (Prokaryotes > Bacteria > other Gammaproteobacteria > Shewanella)
Derived from the reference map by orthology, which does not show that the pathway is active here.
Only part of this genome's gene assignments is listed here.

Reaction sequence 1 (genes listed for only part of it)
1) L-Valine <=> 3-Methyl-2-oxobutanoic acid. L-Valine + 2-Oxoglutarate <=> 3-Methyl-2-oxobutanoic acid + L-Glutamate (R01214, EC 2.6.1.42). Catalysed by branched-chain amino acid aminotransferase: BS332_09205.
2) 3-Methyl-2-oxobutanoic acid => 2-Dehydropantoate. 5,10-Methylenetetrahydrofolate + 3-Methyl-2-oxobutanoic acid + H2O <=> Tetrahydrofolate + 2-Dehydropantoate (R01226, EC 2.1.2.11). Catalysed by 3-methyl-2-oxobutanoate hydroxymethyltransferase: BS332_12150.
3) 2-Dehydropantoate <=> (R)-Pantoate. Reaction R02472.
4) New starting compound: L-Aspartate => beta-Alanine. L-Aspartate <=> beta-Alanine + CO2 (R00489, EC 4.1.1.11). Catalysed by aspartate 1-decarboxylase: BS332_15480.
5) (R)-Pantoate + beta-Alanine => Pantothenate. ATP + (R)-Pantoate + beta-Alanine <=> AMP + Diphosphate + Pantothenate (R02473, EC 6.3.2.1). Catalysed by pantoate--beta-alanine ligase: BS332_12145.

Further reactions
  D-4'-Phosphopantothenate => (R)-4'-Phosphopantothenoyl-L-cysteine. CTP + D-4'-Phosphopantothenate + L-Cysteine <=> CMP + Diphosphate + (R)-4'-Phosphopantothenoyl-L-cysteine (R04231, EC 6.3.2.5). Catalysed by phosphopantothenoylcysteine decarboxylase / phosphopantothenate---cysteine ligase: BS332_09320.
  (R)-4'-Phosphopantothenoyl-L-cysteine => Pantetheine 4'-phosphate. (R)-4'-Phosphopantothenoyl-L-cysteine <=> Pantetheine 4'-phosphate + CO2 (R03269, EC 4.1.1.36). Catalysed by phosphopantothenoylcysteine decarboxylase / phosphopantothenate---cysteine ligase: BS332_09320.
  (R)-2,3-Dihydroxy-3-methylbutanoate => 3-Methyl-2-oxobutanoic acid. (R)-2,3-Dihydroxy-3-methylbutanoate <=> 3-Methyl-2-oxobutanoic acid + H2O (R04441, EC 4.2.1.9). Catalysed by dihydroxy-acid dehydratase: BS332_05240.

This pathway is Pantothenate and CoA biosynthesis - Shewanella algae.
KEGG pathway salg00770
Class: Metabolism > Metabolism of cofactors and vitamins

Modules complete in this genome
  Coenzyme A biosynthesis, pantothenate => CoA (M00120)
